Phospholipase C-mediated cascade; FGFR3

Organism: Danio rerio
Source: Reactome R-DRE-5654227

Inferred computationally, by protein orthology, from the curated human pathway; names of forms and residue numbers follow that pathway's proteins.

Part of: Downstream signaling of activated FGFR3

PMID: 1656221, 15863030, 10579907

Steps in order:

Reaction 1: Activated FGFR3 binds PLCG1
Activated FGFR3 + PIP3 + PLCG1 => activated FGFR3:PLCG1
Compartment: plasma membrane
Where:
  Activated FGFR3 = any of Activated FGFR3b homodimer, Activated FGFR3c homodimer
  Activated FGFR3b homodimer = complex of 2 FGFR3b-binding FGFs, HS, 2 p-6Y-FGFR3b (fgfr3)
  FGFR3b-binding FGFs = any of FGF1 (fgf1a), fgf8a, FGF17-1, fgf18a, Homologues of FGF20
  Homologues of FGF20 = any of fgf20b, fgf20a
  HS = heparan sulfate
  p-6Y-FGFR3b (fgfr3): with O4'-phospho-L-tyrosine at 579, O4'-phospho-L-tyrosine at 649, O4'-phospho-L-tyrosine at 650, O4'-phospho-L-tyrosine at 726, O4'-phospho-L-tyrosine at 762, O4'-phospho-L-tyrosine at 772
  Activated FGFR3c homodimer = complex of HS, 2 p-6Y-FGFR3c (fgfr3), 2 FGFR2c-binding FGFs
  p-6Y-FGFR3c (fgfr3): with O4'-phospho-L-tyrosine at 577, O4'-phospho-L-tyrosine at 647, O4'-phospho-L-tyrosine at 648, O4'-phospho-L-tyrosine at 724, O4'-phospho-L-tyrosine at 760, O4'-phospho-L-tyrosine at 770
  FGFR2c-binding FGFs = any of FGF1 (fgf1a), FGF2(143-288), FGF4, FGF5-1, fgf8a, FGF16, FGF17-1, fgf18a, Homologues of FGF20, GalNAc-T178-FGF23(25-251)
  GalNAc-T178-FGF23(25-251): with O-(N-acetylamino)galactosyl-L-threonine at 178
  PIP3 = 1-phosphatidyl-1D-myo-inositol 3,4,5-trisphosphate(7-)
  activated FGFR3:PLCG1 = complex of Activated FGFR3, PIP3, PLCG1
PMID: 16844695, 1656221, 10652257, 9430633
Follows, from another pathway: Autocatalytic phosphorylation of FGFR3b (in FGFR3b ligand binding and activation); Autocatalytic phosphorylation of FGFR3c (in FGFR3c ligand binding and activation)
Followed by: step 2

Reaction 2: Activated FGFR3 phosphorylates PLCG1
activated FGFR3:PLCG1 [plasma membrane] + 4 ATP [cytosol] => activated FGFR3:p-4Y-PLCG1 [plasma membrane] + 4 ADP [cytosol]
Catalysed by: activated FGFR3:PLCG1 [plasma membrane], protein tyrosine kinase activity (EC 2.7.10.2)
Where:
  activated FGFR3:p-4Y-PLCG1 = complex of Activated FGFR3, phospho-plcg1 {O4'-phospho-L-tyrosine at 472, O4'-phospho-L-tyrosine at 771, O4'-phospho-L-tyrosine at 783, O4'-phospho-L-tyrosine at 1253}
PMID: 10579907
Followed by: step 3

Reaction 3: p-4Y-PLCG1 dissociates from activated FGFR3
activated FGFR3:p-4Y-PLCG1 => Activated FGFR3 + phospho-plcg1 {O4'-phospho-L-tyrosine at 472, O4'-phospho-L-tyrosine at 771, O4'-phospho-L-tyrosine at 783, O4'-phospho-L-tyrosine at 1253}
Compartment: plasma membrane
PMID: 10579907

Participating genes (13): fgf16, fgf17, fgf18a, fgf1a, fgf2, fgf20a, fgf20b, fgf23, fgf4, fgf5, fgf8a, fgfr3, plcg1